Biotin biosynthesis in Vibrio ezurae NBRC 102218

Class: Cofactor biosynthesis. Proteins placed by automatic annotation (unreviewed entries).

Sub-pathway: 7,8-diaminononanoate from 8-amino-7-oxononanoate (SAM route)
Step 1 of 1: adenosylmethionine--8-amino-7-oxononanoate transaminase (EC 2.6.1.62). Genes: bioA (VEZ01S_08_00160, U3AZ09)
  (8S)-8-amino-7-oxononanoate + S-adenosyl-L-methionine = S-adenosyl-4-methylsulfanyl-2-oxobutanoate + (7R,8S)-7,8-diammoniononanoate [RHEA:16861]

Sub-pathway: biotin from 7,8-diaminononanoate
Step 1 of 2: dethiobiotin synthase (EC 6.3.3.3). Genes: bioD (VEZ01S_08_00200, U3CCE7)
  (7R,8S)-7,8-diammoniononanoate + CO2 + ATP = (4R,5S)-dethiobiotin + ADP + phosphate + 3 H(+) [RHEA:15805]
Step 2 of 2: biotin synthase (EC 2.8.1.6). Genes: bioB (VEZ01S_08_00170, U3AGC7)
  (4R,5S)-dethiobiotin + (sulfur carrier)-SH + 2 reduced [2Fe-2S]-[ferredoxin] + 2 S-adenosyl-L-methionine = (sulfur carrier)-H + biotin + 2 5'-deoxyadenosine + 2 L-methionine + 2 oxidized [2Fe-2S]-[ferredoxin] [RHEA:22060]

Not placed at a step:
Member: malonyl-[acyl-carrier protein] O-methyltransferase (EC 2.1.1.197). Genes: bioC (VEZ01S_08_00190, U3CLB4)
  malonyl-[ACP] + S-adenosyl-L-methionine = malonyl-[ACP] methyl ester + S-adenosyl-L-homocysteine [RHEA:17105]
Member: 8-amino-7-oxononanoate synthase (EC 2.3.1.47). Genes: bioF (VEZ01S_08_00180, U3B0H2)
  6-carboxyhexanoyl-[ACP] + L-alanine + H(+) = (8S)-8-amino-7-oxononanoate + holo-[ACP] + CO2 [RHEA:42288]
Member: pimeloyl-[acyl-carrier protein] methyl ester esterase (EC 3.1.1.85). Genes: bioH (VEZ01S_37_00910, U3AKR7)
  6-carboxyhexanoyl-[ACP] methyl ester + H2O = 6-carboxyhexanoyl-[ACP] + methanol + H(+) [RHEA:42700]
